Phosphatidylethanolamine biosynthesis in Fusarium gaditjirri

Class: Phospholipid metabolism. Proteins placed by automatic annotation (unreviewed entries).

Sub-pathway: phosphatidylethanolamine from CDP-diacylglycerol
Step 1 of 2: CDP-diacylglycerol--serine O-phosphatidyltransferase (EC 2.7.8.8). Genes: FGADI_3210 (A0A8H4TG53)
  a CDP-1,2-diacyl-sn-glycerol + L-serine = a 1,2-diacyl-sn-glycero-3-phospho-L-serine + CMP + H(+) [RHEA:16913]
Step 2 of 2: phosphatidylserine decarboxylase (EC 4.1.1.65). Genes: PSD2 (FGADI_10190, A0A8H4SY29), PSD1 (FGADI_4635, A0A8H4TCF5)
  a 1,2-diacyl-sn-glycero-3-phospho-L-serine + H(+) = a 1,2-diacyl-sn-glycero-3-phosphoethanolamine + CO2 [RHEA:20828]

Not placed at a step:
Other members. Genes: FGADI_2747 (A0A8H4X0S9)
